Cell wall organisation > sporopollenin > exine wall formation > exine patterning factor (DEX1)
Medicago truncatula, MapMan bin assignment (PLAZA 5.0)

Identifier: 21.8.3.1
Parent bin: Cell wall organisation > sporopollenin > exine wall formation

Genes assigned to this bin (1):
- Medtr4g014960
